A KEGG organism pathway
Organism: Ligilactobacillus agilis (Prokaryotes > Bacteria > Bacilli > Ligilactobacillus)
Derived from the reference map by orthology, which does not show that the pathway is active here.

## Reactions
  D-Ornithine <=> 5-Amino-2-oxopentanoic acid. D-Ornithine + 2-Oxo acid <=> 5-Amino-2-oxopentanoic acid + D-Amino acid (R02459, EC 2.6.1.21). Catalysed by D-alanine transaminase: BEN83_08165.
  D-Arginine <=> 5-Guanidino-2-oxopentanoate. D-Arginine + 2-Oxo acid <=> 5-Guanidino-2-oxopentanoate + D-Amino acid (R02924, EC 2.6.1.21). Catalysed by D-alanine transaminase: BEN83_08165.
  L-Alanine <=> D-Alanine (R00401, EC 5.1.1.1). Catalysed by alanine racemase: BEN83_00130.
  D-Alanine <=> Pyruvate. D-Alanine + 2-Oxoglutarate <=> Pyruvate + D-Glutamate (R01148, EC 2.6.1.21). Catalysed by D-alanine transaminase: BEN83_08165.
  D-Alanine <=> Pyruvate. D-Amino acid + Pyruvate <=> 2-Oxo acid + D-Alanine (R01344, EC 2.6.1.21). Catalysed by D-alanine transaminase: BEN83_08165.
  D-Alanine => O-D-Alanyl-poly(ribitol phosphate). ATP + D-Alanine + Poly(ribitol phosphate) <=> AMP + Diphosphate + O-D-Alanyl-poly(ribitol phosphate) (R02718, EC 6.1.1.13). Catalysed by D-alanine--poly(phosphoribitol) ligase subunit 1: BEN83_06840; D-alanine--poly(phosphoribitol) ligase subunit 2: BEN83_06830.
  D-Glutamine => D-Glutamate. D-Glutamine + H2O <=> D-Glutamate + Ammonia (R01579, EC 3.5.1.2). Catalysed by phosphoribosylformylglycinamidine synthase subunit PurQ / glutaminase: BEN83_02215.
  D-Glutamate => UDP-N-acetylmuramoyl-L-alanyl-D-glutamate. ATP + UDP-N-acetylmuramoyl-L-alanine + D-Glutamate <=> ADP + Orthophosphate + UDP-N-acetylmuramoyl-L-alanyl-D-glutamate (R02783, EC 6.3.2.9). Catalysed by UDP-N-acetylmuramoylalanine--D-glutamate ligase: murD (BEN83_05745).
  L-Glutamate <=> D-Glutamate (R00260, EC 5.1.1.3). Catalysed by glutamate racemase: BEN83_04415.
  D-Phenylalanine <=> Phenylpyruvate. D-Phenylalanine + 2-Oxoglutarate <=> Phenylpyruvate + D-Glutamate (R01582, EC 2.6.1.21). Catalysed by D-alanine transaminase: BEN83_08165.
  LL-2,6-Diaminoheptanedioate <=> meso-2,6-Diaminoheptanedioate (R02735, EC 5.1.1.7). Catalysed by diaminopimelate epimerase: BEN83_05695.
  meso-2,6-Diaminoheptanedioate => L-Lysine. meso-2,6-Diaminoheptanedioate <=> L-Lysine + CO2 (R00451, EC 4.1.1.20). Catalysed by diaminopimelate decarboxylase: BEN83_05190.
  D-Lysine => 6-Amino-2-oxohexanoate. D-Lysine + 2-Oxo acid <=> 6-Amino-2-oxohexanoate + D-Amino acid (R02851, EC 2.6.1.21). Catalysed by D-alanine transaminase: BEN83_08165.

## Other genes on the map
  BEN83_02700: D-alanine--D-alanine ligase

This pathway is D-Amino acid metabolism - Ligilactobacillus agilis.
KEGG pathway lagl00470
Class: Metabolism > Metabolism of other amino acids
